A KEGG organism pathway
Organism: Bradysia coprophila (Eukaryotes > Animals > Insects > Diptera)
Projected from a reference pathway through KEGG orthologs, so not all of it need apply to this organism.

[Interactions and regulation (reference wiring, genes placed by orthology)]
  119084471 [GNAQ] activates Plc21C/norpA.
  Plc21C/norpA is linked to Pkc53E via Diacylglycerol.
  L-Glutamate is linked to 119079730 [GRM6]/119073173 [GRM7], Nmdar1/Nmdar2/119079976 [GRIN3A] and GluRIB (relation type not given).
  119079730 [GRM6]/119073173 [GRM7] activates Gbeta5 group (Gbeta5, Galphai, Galphao, Gbeta13F, Ggamma30A).
  Gbeta5 group inhibits rut group (rut, Ac76E, Ac3, Ac78C, Ac13E).
  Calcium cation/Sodium cation is linked to Nmdar1/Nmdar2/119079976 [GRIN3A] (relation type not given).
  Sodium cation is linked to GluRIB (relation type not given).
  Galphas activates rut group.
  rut group is linked to Pka-C1/119069136 [PKA] via 3',5'-Cyclic AMP.
  4-Aminobutanoate is linked to GABA-B-R3/GABA-B-R2/GABA-B-R1, 119069894 [GABRA] and Gat (relation type not given).
  GABA-B-R3/GABA-B-R2/GABA-B-R1 activates Gbeta5 group.
  Glycine is linked to 119080037 [GLRA3] and 119068768 [SLC6A5_9] (relation type not given).
  Cl- is linked to 119080037 [GLRA3] (relation type not given).
  4-Aminobutanoate is linked to VGAT (relation type not given).
  Acetylcholine is linked to mAChR-A/mAChR-B and 119077128 [CHRNA7] (relation type not given).
  mAChR-A/mAChR-B activates 119084471 [GNAQ].
  Glycine is linked to VGAT (relation type not given).
  Adenosine is linked to AdoR (relation type not given).
  AdoR activates Gbeta5 group.
  Ace is linked to ChAT via Choline.
  ChAT is linked to VAChT via Acetylcholine.
  Sodium cation/Calcium cation is linked to 119077128 [CHRNA7] (relation type not given).
  ATP is linked to MFS18 (relation type not given).
  Dopamine is linked to Dop1R1, Dop2R and DAT (relation type not given).
  Dop1R1 activates 119084471 [GNAQ].
  Dop2R activates Gbeta5 group.
  Serotonin is linked to 5-HT2A/5-HT2B, 119067088 [HTR7]/119067089 [HTR7] and 119082568 [HTR1]/119083572 [HTR1] (relation type not given).
  119082568 [HTR1]/119083572 [HTR1] activates Gbeta5 group.
  119067088 [HTR7]/119067089 [HTR7] activates Galphas.
  5-HT2A/5-HT2B activates 119084471 [GNAQ].
  TkR86C/119084486 [TACR3] activates 119084471 [GNAQ].

[Genes]
  ChAT (119068511): choline O-acetyltransferase [K00623; EC 2.3.1.6]
  Ace (119080403): LOW QUALITY PROTEIN: acetylcholinesterase-like [K01049; EC 3.1.1.7]
  Pkc53E (119071110): protein kinase C, brain isozyme isoform X1 [K02677; EC 2.7.11.13]
  mAChR-A (119066137): muscarinic acetylcholine receptor DM1 isoform X1 [K04131]
  mAChR-B (119069072): probable muscarinic acetylcholine receptor gar-1 [K04131]
  Dop1R1 (119068044): dopamine receptor 1 [K04144]
  Dop2R (119076894): dopamine D2-like receptor isoform X1 [K04145]
  119082568: 5-hydroxytryptamine receptor-like isoform X1 [K04153]
  119083572: 5-hydroxytryptamine receptor 2A [K04153]
  5-HT2A (119076405): 5-hydroxytryptamine receptor 2A isoform X1 [K04157]
  5-HT2B (119076462): D(2)-like dopamine receptor [K04157]
  119067088: 5-hydroxytryptamine receptor 1-like [K04163]
  119067089: 5-hydroxytryptamine receptor 1-like [K04163]
  TkR86C (119068559): tachykinin-like peptides receptor 86C isoform X1 [K04224]
  119084486: tachykinin-like peptides receptor 99D [K04224]
  AdoR (119081989): 5-hydroxytryptamine receptor 7 [K04266]
  119069136: cAMP-dependent protein kinase catalytic subunit alpha-like [K04345; EC 2.7.11.11]
  Pka-C1 (119082316): cAMP-dependent protein kinase catalytic subunit 1 [K04345; EC 2.7.11.11]
  Galphao (119073873): guanine nucleotide-binding protein G(o) subunit alpha [K04534]
  Gbeta13F (119078492): guanine nucleotide-binding protein G(I)/G(S)/G(T) subunit beta-1 [K04536]
  Gbeta5 (119074384): guanine nucleotide-binding protein subunit beta-5 [K04539]
  Ggamma30A (119078487): guanine nucleotide-binding protein G(I)/G(S)/G(O) subunit gamma-13 [K04547]
  119079730: LOW QUALITY PROTEIN: metabotropic glutamate receptor 4-like [K04608]
  119073173: LOW QUALITY PROTEIN: metabotropic glutamate receptor 7-like [K04609]
  GABA-B-R3 (119066490): uncharacterized protein LOC119066490 [K04615]
  GABA-B-R2 (119069040): gamma-aminobutyric acid type B receptor subunit 2 isoform X1 [K04615]
  GABA-B-R1 (119085245): gamma-aminobutyric acid type B receptor subunit 1 isoform X1 [K04615]
  Galphai (119079677): guanine nucleotide-binding protein G(i) subunit alpha [K04630]
  Galphas (119078996): guanine nucleotide-binding protein G(s) subunit alpha [K04632]
  119084471: guanine nucleotide-binding protein G(q) subunit alpha [K04634]
  119077128: nicotinic acetylcholine receptor alpha-7 [K04809]
  Gat (119074149): solute carrier family 6 (neurotransmitter transporter, GABA) member 1 [K05034]
  DAT (119080698): solute carrier family 6 (neurotransmitter transporter, dopamine) member 3 [K05036]
  119068768: sodium-dependent nutrient amino acid transporter 1-like isoform X1 [K05038]
  119069894: gamma-aminobutyric acid receptor subunit alpha [K05175]
  119080037: glycine receptor alpha-3 [K05195]
  GluRIB (119069597): glutamate receptor 3 [K05199]
  Nmdar1 (119068882): glutamate receptor ionotropic, NMDA 1 [K05208]
  Nmdar2 (119069478): glutamate receptor ionotropic, NMDA 2B [K05210]
  119079976: glutamate receptor ionotropic, NMDA 3A [K05213]
  Plc21C (119066414): 1-phosphatidylinositol 4,5-bisphosphate phosphodiesterase classes I and II isoform X1 [K05858; EC 3.1.4.11]
  norpA (119071991): 1-phosphatidylinositol 4,5-bisphosphate phosphodiesterase isoform X1 [K05858; EC 3.1.4.11]
  rut (119081617): Ca(2+)/calmodulin-responsive adenylate cyclase isoform X1 [K08041; EC 4.6.1.1]
  Ac76E (119078357): adenylate cyclase type 2 isoform X1 [K08042; EC 4.6.1.1]
  Ac3 (119075649): adenylate cyclase type 3 isoform X1 [K08043; EC 4.6.1.1]
  Ac78C (119084184): adenylyl cyclase 78C isoform X1 [K08048; EC 4.6.1.1]
  Ac13E (119070332): adenylate cyclase type 9 isoform X1 [K08049; EC 4.6.1.1]
  MFS18 (119072925): MFS transporter, ACS family, solute carrier family 17 (sodium-dependent inorganic phosphate cotransporter), member 9 [K12303]
  ChT (119068460): solute carrier family 5 (high affinity choline transporter), member 7 [K14387]
  VAChT (119068458): MFS transporter, DHA1 family, solute carrier family 18 (vesicular acetylcholine transporter), member A3 [K14636]
  VGAT (119071557): solute carrier family 32 (vesicular inhibitory amino acid transporter) [K15015]

Name of this pathway: Neuroactive ligand signaling - Bradysia coprophila
KEGG pathway bcoo04082
Class: Environmental Information Processing > Signaling molecules and interaction
